Organism: Homo sapiens

Components:
- GCG (Pro-glucagon, UniProt P01275)
- ZMYND19 (Zinc finger MYND domain-containing protein 19, UniProt Q96E35)
- RMND5B (E3 ubiquitin-protein transferase RMND5B, UniProt Q96G75)
- SFRP2 (Secreted frizzled-related protein 2, UniProt Q96HF1)
- WNT10A (Protein Wnt-10a, UniProt Q9GZT5)

hu.MAP: huMAP3_08544.1
Evidence: machine learning method evidence used in automatic assertion (ECO:0008004)

Complex: Predicted complex GCG-RMND5B-SFRP2-WNT10A and others
Complex Portal accession: CPX-13997